Coenzyme metabolism > thiamine pyrophosphate biosynthesis > hydroxymethylpyrimidine diphosphate biosynthesis
Cenchrus purpureus, MapMan bin assignment (PLAZA 5.0)

Identifier: 7.2.1
Parent bin: Coenzyme metabolism > thiamine pyrophosphate biosynthesis
Child terms with annotated genes: Coenzyme metabolism > thiamine pyrophosphate biosynthesis > hydroxymethylpyrimidine diphosphate biosynthesis > hydroxymethylpyrimidine phosphate synthase (ThiC) (2); Coenzyme metabolism > thiamine pyrophosphate biosynthesis > hydroxymethylpyrimidine diphosphate biosynthesis > bifunctional hydroxymethylpyrimidine kinase and thiamine-phosphate diphosphorylase (Th1) (3); Coenzyme metabolism > thiamine pyrophosphate biosynthesis > hydroxymethylpyrimidine diphosphate biosynthesis > thiamine monophosphate phosphatase (Th2) (2)

Coenzyme metabolism > thiamine pyrophosphate biosynthesis > hydroxymethylpyrimidine diphosphate biosynthesis > hydroxymethylpyrimidine phosphate synthase (ThiC) (2):
- GWHGAORA051438
- GWHGAORA019165

Coenzyme metabolism > thiamine pyrophosphate biosynthesis > hydroxymethylpyrimidine diphosphate biosynthesis > bifunctional hydroxymethylpyrimidine kinase and thiamine-phosphate diphosphorylase (Th1) (3):
GWHGAORA040300, GWHGAORA005186, GWHGAORA040014

Coenzyme metabolism > thiamine pyrophosphate biosynthesis > hydroxymethylpyrimidine diphosphate biosynthesis > thiamine monophosphate phosphatase (Th2) (2):
- GWHGAORA012399
- GWHGAORA037357
